Organism: Zostera marina
Source: MapMan bin assignment (PLAZA 5.0)

Genes assigned to this bin (1):
- Zosma01g00770

MapMan bin: RNA biosynthesis > RNA polymerase II-dependent transcription > transcription co-activation > MEDIATOR complex > regulatory kinase module > component CDK8
Identifier: 15.3.4.4.4.3
Parent bin: RNA biosynthesis > RNA polymerase II-dependent transcription > transcription co-activation > MEDIATOR complex > regulatory kinase module
